Organism: Rattus norvegicus (translated from human by orthology)

Regulation collected from pathway and interaction resources:
- Ntng1 activates [this gene product] [BioGRID, CellTalkDB, Fantom5, HINT, HPMR, HPRD, IntAct, KEGG, Lit-BM-17, Ramilowski2015, SIGNOR, STRING, Wang, connectomeDB2020, iTALK; PMID 21946559, 14595443, 19467332]
- A6JAJ1 acts on [this gene product] [Cellinker, Wojtowicz2020; PMID 32589946, 32822567]
- A6JD74 acts on [this gene product] [Cellinker; PMID 32589946]
- Cdkl5 acts on [this gene product] [PhosphoSite, SIGNOR, Sparser, iPTMnet; PMID 22922712]
- F6PTF1 acts on [this gene product] [Cellinker, Wojtowicz2020; PMID 32822567]
- Ldlr acts on [this gene product] [Cellinker; PMID 32589946]
- Lrrn1 (Leucine-rich repeat neuronal protein 1) acts on [this gene product] [Cellinker, Wojtowicz2020; PMID 32822567]
- Ntm acts on [this gene product] [Cellinker; PMID 32589946]
- Ntng2 acts on [this gene product] [CellTalkDB, EMBRACE, Fantom5, STRING, iTALK; PMID 32196115]
- Siglec15 acts on [this gene product] [Cellinker, Wojtowicz2020; PMID 32822567]
- Binding partners, no direction known: A6JTW9 [HINT, HuRI, IntAct; PMID 33961781, 32296183]

Target: A6HNL6
Identifier: A6HNL6